One subsystem of Halobacillus_sp_CORRECTED (javiersolerasanchez/TFG_MicrobialCommunity), a genome-scale metabolic model of Halobacillus sp. BAB-2008: 14 reactions and 9 genes.
The model file names no subsystems; reactions are grouped by the subsystem or pathway that their identifiers have in BiGG, VMH, KEGG or MetaCyc, so a group may be only a fragment of its pathway.

- Glycine [cytosol_0] <=> 3 H+ [cytosol_0] + Iminoglycine [cytosol]. Reaction Added from: gene association: original name:glycine oxidase added from:Halobacillus_sp__BAB-2008_SEED_model (EC 1.4.3.19), no gene assigned.
- L-Cysteine [cytosol_0] + C15811 [cytosol] <=> L-Alanine [cytosol_0] + C15812 [cytosol]. Reaction Added from: gene association: original name:L-cysteine:[ThiI] sulfurtransferase added from:Halobacillus_sp__BAB-2008_SEED_model (EC 2.8.1.7), no gene assigned.
- Pyruvate + H+ + Glyceraldehyde3-phosphate => CO2 + 1-deoxy-D-xylulose5-phosphate in the cytosol_0. 1-Deoxy-D-xylulose-5-phosphate pyruvate-lyase (carboxylating) (EC 2.2.1.7), encoded by fig|1246484.3.peg.3450.
- H+ + 4-Methyl-5--2-phosphoethyl-thiazole + 4-Amino-2-methyl-5-diphosphomethylpyrimidine <=> PPi + Thiamine phosphate in the cytosol_0. 2-Methyl-4-amino-5-hydroxymethylpyrimidine-diphosphate:4-methyl-5- (EC 2.5.1.3), encoded by fig|1246484.3.peg.3503 or fig|1246484.3.peg.2240.
- ATP + Thiamine phosphate <=> ADP + TPP in the cytosol_0. ATP:thiamin-phosphate phosphotransferase (EC 2.7.4.16), encoded by fig|1246484.3.peg.2734.
- ATP + Thiamin <=> AMP + TPP in the cytosol_0. ATP:thiamin pyrophosphotransferase (EC 2.7.6.2), encoded by fig|1246484.3.peg.2441.
- ATP [cytosol_0] + TPP [cytosol_0] <=> ADP [cytosol_0] + Thiamin triphosphate [cytosol]. Reaction Added from: gene association: original name:ATP:thiamin pyrophosphotransferase added from:Halobacillus_sp__BAB-2008_SEED_model (EC 2.7.4.15, 2.7.6.2), no gene assigned.
- H2O + TPP <=> Phosphate + H+ + Thiamine phosphate in the cytosol_0. Reaction Added from: gene association: original name:Thiamin diphosphate phosphohydrolase added from:Halobacillus_sp__BAB-2008_SEED_model (EC 3.6.1.15), no gene assigned.
- H2O + Thiamine phosphate => Phosphate + H+ + Thiamin in the cytosol_0. Reaction Added from: gene association: original name:thiamin phosphatase, extracellular added from:Halobacillus_sp__BAB-2008_SEED_model (EC 3.1.3.-, 3.1.3.100, 3.1.3.2), no gene assigned.
- ATP + Thiamin <=> ADP + Thiamine phosphate in the cytosol_0. Reaction Added from: gene association: original name:ATP:thiamine phosphotransferase added from:Halobacillus_sp__BAB-2008_SEED_model (EC 2.7.1.89), no gene assigned.
- H2O + Thiamin => H+ + Toxopyrimidine + 4-Methyl-5--2-hydroxyethyl-thiazole in the cytosol_0. Thiamin hydrolase (EC 3.5.99.2), encoded by fig|1246484.3.peg.2237.
- ATP + Toxopyrimidine <=> ADP + 4-Amino-5-phosphomethyl-2-methylpyrimidine in the cytosol_0. ATP:4-amino-5-hydroxymethyl-2-methylpyrimidine 5-phosphotransferase (EC 2.7.1.49), encoded by fig|1246484.3.peg.3795 or fig|1246484.3.peg.2238.
- ATP + 4-Amino-5-phosphomethyl-2-methylpyrimidine <=> ADP + 4-Amino-2-methyl-5-diphosphomethylpyrimidine in the cytosol_0. ATP:4-amino-2-methyl-5-phosphomethylpyrimidine phosphotransferase (EC 2.7.4.7), encoded by fig|1246484.3.peg.3795 or fig|1246484.3.peg.2238.
- ATP + 4-Methyl-5--2-hydroxyethyl-thiazole <=> ADP + 4-Methyl-5--2-phosphoethyl-thiazole in the cytosol_0. ATP:4-methyl-5-(2-hydroxyethyl)-thiazole 2-phosphotransferase (EC 2.7.1.50), encoded by fig|1246484.3.peg.2239.

Subsystem: Thiamine metabolism